(R)-pantothenate biosynthesis in Komagataella phaffii CBS 7435

Class: Cofactor biosynthesis. Proteins placed by automatic annotation (unreviewed entries).

Sub-pathway: (R)-pantoate from 3-methyl-2-oxobutanoate
Step 1 of 2: 3-methyl-2-oxobutanoate hydroxymethyltransferase (EC 2.1.2.11). Genes: ECM31 (PP7435_Chr3-0158, F2QUQ2)
  (6R)-5,10-methylene-5,6,7,8-tetrahydrofolate + 3-methyl-2-oxobutanoate + H2O = 2-dehydropantoate + (6S)-5,6,7,8-tetrahydrofolate [RHEA:11824]

Sub-pathway: (R)-pantothenate from (R)-pantoate and beta-alanine
Step 1 of 1: pantoate--beta-alanine ligase (AMP-forming) (EC 6.3.2.1). Genes: PAN6 (PP7435_Chr1-0974, F2QLL6)
  (R)-pantoate + beta-alanine + ATP = (R)-pantothenate + AMP + diphosphate + H(+) [RHEA:10912]
